Lelliottia_amnigena_S32_bc32_testmultiplegenomes (TheMEMOLab/SalmonMicrobialGenomeAtlas_SMGA): Streptomycin biosynthesis
Organism: Lelliottia amnigena
6 reactions and 6 genes.
The model file names no subsystems; reactions are grouped by the subsystem or pathway that their identifiers have in BiGG, VMH, KEGG or MetaCyc, so a group may be only a fragment of its pathway.

1. ATP D glucose 6 phosphotransferase, EC 2.7.1.1, 2.7.1.2
   ATP + D-Glucose ⇌ H+ + ADP + D-Glucose 6-phosphate  (cytosol)
   Genes: Lelliottia_amnigena_S32_bc32__testmultiplegenomes.RAST.CDS.4393

2. 1D myo Inositol 3 phosphate phosphohydrolase, EC 3.1.3.25
   H2O + 1D-myo-Inositol 3-phosphate → Phosphate + Myo-Inositol  (cytosol)
   Genes: Lelliottia_amnigena_S32_bc32__testmultiplegenomes.RAST.CDS.4258

3. dTTP alpha D glucose 1 phosphate thymidylyltransferase, EC 2.7.7.24
   D-Glucose 1-phosphate + DTTP → Diphosphate + DTDPglucose  (cytosol)
   Genes: Lelliottia_amnigena_S32_bc32__testmultiplegenomes.RAST.CDS.4742

4. dTDPglucose 4 6 hydro lyase, EC 4.2.1.46
   DTDPglucose → H2O + DTDP-4-dehydro-6-deoxy-D-glucose  (cytosol)
   Genes: Lelliottia_amnigena_S32_bc32__testmultiplegenomes.RAST.CDS.4740

5. dTDP 4 dehydro 6 deoxy D glucose 3 5 epimerase, EC 5.1.3.13
   DTDP-4-dehydro-6-deoxy-D-glucose ⇌ DTDP-4-dehydro-6-deoxy-L-mannose  (cytosol)
   Genes: Lelliottia_amnigena_S32_bc32__testmultiplegenomes.RAST.CDS.4743

6. dTDP 6 deoxy L mannose NADP plus 4 oxidoreductase, EC 1.1.1.133
   NADP+ + DTDP-L-rhamnose ⇌ H+ + NADPH + DTDP-4-dehydro-6-deoxy-L-mannose  (cytosol)
   Genes: Lelliottia_amnigena_S32_bc32__testmultiplegenomes.RAST.CDS.4741